Glycerophospholipid metabolism in Halioglobus japonicus NBRC 107739 (part 2 of 2)
Subsystem of EMBL GEMs Halioglobus japonicus NBRC 107739, a genome-scale metabolic model of Halioglobus japonicus NBRC 107739. It holds 166 reactions and 24 genes.
The model file names no subsystems; reactions are grouped by the subsystem or pathway that their identifiers have in BiGG, VMH, KEGG or MetaCyc, so a group may be only a fragment of its pathway.

88. 2-acyl-glycerophospho-glycerol acyltransferase (n-C14:1) (2AGPGAT141)
   2-Acyl-sn-glycero-3-phosphoglycerol (n-C14:1) + ATP + Tetradecenoate (n-C14:1) => AMP + Phosphatidylglycerol (ditetradec-7-enoyl, n-C14:1) + Diphosphate  (cytosol)
   Genes: WP_084197977.1

89. Phosphatidylglycerol phosphate phosphatase (periplasm, n-C14:0) (PGPP120pp), EC 3.1.3.27
   H2O + Phosphatidylglycerophosphate (didodecanoyl, n-C12:0) => Phosphatidylglycerol (didodecanoyl, n-C12:0) + Phosphate  (periplasm)
   Genes: WP_084201000.1

90. Cardiolipin synthase (periplasmic, n-C12:0) (CLPNS120pp)
   2 Phosphatidylglycerol (didodecanoyl, n-C12:0) <=> Cardiolipin (tetradodecanoyl, n-C12:0) + Glycerol  (periplasm)
   Genes: WP_066050359.1 or WP_084198103.1 or WP_084198439.1

91. Cardiolipin hydrolase (periplasm, n-C12:0) (CLPNH120pp)
   Cardiolipin (tetradodecanoyl, n-C12:0) + H2O => H+ + 1,2-didodecanoyl-sn-glycerol 3-phosphate + Phosphatidylglycerol (didodecanoyl, n-C12:0)  (periplasm)

92. Phosphatidate phosphatase (periplasmic, n-C12:0) (PAPA120pp)
   H2O + 1,2-didodecanoyl-sn-glycerol 3-phosphate => 1,2-Diacyl-sn-glycerol (didodecanoyl, n-C12:0) + Phosphate  (periplasm)

93. Phospholipase A2 (phosphatidate, n-C12:0) (periplasm) (PLIPA2A120pp), EC 3.1.1.4
   H2O + 1,2-didodecanoyl-sn-glycerol 3-phosphate => 1-dodecanoyl-sn-glycerol 3-phosphate + Dodecanoate (n-C12:0) + H+  (periplasm)
   Genes: WP_084197838.1

94. Lysophospholipase L1 (2-acylglycerophosphotidate, n-C12:0) (periplasm) (LPLIPAL1A120pp), EC 3.1.1.5
   1-dodecanoyl-sn-glycerol 3-phosphate + H2O => Dodecanoate (n-C12:0) + Glycerol 3-phosphate + H+  (periplasm)
   Genes: WP_084200021.1

95. Phospholipase A1 (phosphatidylglycerol, n-C12:0) (periplasm) (PLIPA1G120pp)
   H2O + Phosphatidylglycerol (didodecanoyl, n-C12:0) => 2-Acyl-sn-glycero-3-phosphoglycerol (n-C12:0) + Dodecanoate (n-C12:0) + H+  (periplasm)
   Genes: WP_084197838.1

96. Phospholipase A2 (phosphatidylglycerol, n-C12:0) (periplasm) (PLIPA2G120pp)
   H2O + Phosphatidylglycerol (didodecanoyl, n-C12:0) => 1-Acyl-sn-glycero-3-phosphoglycerol (n-C12:0) + Dodecanoate (n-C12:0) + H+  (periplasm)
   Genes: WP_084197838.1

97. Lysophospholipase L1 (2-acylglycerophosphoglycerol, n-C12:0) (periplasm) (LPLIPAL1G120pp)
   1-Acyl-sn-glycero-3-phosphoglycerol (n-C12:0) + H2O => Dodecanoate (n-C12:0) + Glycerophosphoglycerol + H+  (periplasm)
   Genes: WP_084200021.1

98. Glycerophosphodiester phosphodiesterase (Glycerophosphoglycerol) (GPDDA4pp), EC 3.1.4.46
   Glycerophosphoglycerol + H2O => Glycerol + Glycerol 3-phosphate + H+  (periplasm)
   Genes: WP_084198264.1

99. Cardiolipin synthase (periplasmic, n-C16:0) (CLPNS160pp)
   2 Phosphatidylglycerol (dihexadecanoyl, n-C16:0) <=> Cardiolipin (tetrahexadecanoyl, n-C16:0) + Glycerol  (periplasm)
   Genes: WP_066050359.1 or WP_084198103.1 or WP_084198439.1

100. Cardiolipin hydrolase (periplasm, n-C16:0) (CLPNH160pp)
   Cardiolipin (tetrahexadecanoyl, n-C16:0) + H2O => H+ + 1,2-dihexadecanoyl-sn-glycerol 3-phosphate + Phosphatidylglycerol (dihexadecanoyl, n-C16:0)  (periplasm)

101. Phospholipase A2 (phosphatidate, n-C16:0) (periplasm) (PLIPA2A160pp), EC 3.1.1.4
   H2O + 1,2-dihexadecanoyl-sn-glycerol 3-phosphate => 1-hexadecanoyl-sn-glycerol 3-phosphate + H+ + Hexadecanoate (n-C16:0)  (periplasm)
   Genes: WP_084197838.1

102. Lysophospholipase L1 (2-acylglycerophosphotidate, n-C16:0) (periplasm) (LPLIPAL1A160pp), EC 3.1.1.5
   1-hexadecanoyl-sn-glycerol 3-phosphate + H2O => Glycerol 3-phosphate + H+ + Hexadecanoate (n-C16:0)  (periplasm)
   Genes: WP_084200021.1

103. Phospholipase A1 (phosphatidylglycerol, n-C16:0) (periplasm) (PLIPA1G160pp)
   H2O + Phosphatidylglycerol (dihexadecanoyl, n-C16:0) => 2-Acyl-sn-glycero-3-phosphoglycerol (n-C16:0) + H+ + Hexadecanoate (n-C16:0)  (periplasm)
   Genes: WP_084197838.1

104. Phospholipase A2 (phosphatidylglycerol, n-C16:0) (periplasm) (PLIPA2G160pp)
   H2O + Phosphatidylglycerol (dihexadecanoyl, n-C16:0) => 1-Acyl-sn-glycero-3-phosphoglycerol (n-C16:0) + H+ + Hexadecanoate (n-C16:0)  (periplasm)
   Genes: WP_084197838.1

105. Lysophospholipase L1 (2-acylglycerophosphoglycerol, n-C16:0) (periplasm) (LPLIPAL1G160pp)
   1-Acyl-sn-glycero-3-phosphoglycerol (n-C16:0) + H2O => Glycerophosphoglycerol + H+ + Hexadecanoate (n-C16:0)  (periplasm)
   Genes: WP_084200021.1

106. Cardiolipin synthase (periplasmic, n-C16:1) (CLPNS161pp)
   2 Phosphatidylglycerol (dihexadec-9-enoyl, n-C16:1) <=> Cardiolipin (tetrahexadec-9-enoyl, n-C16:1) + Glycerol  (periplasm)
   Genes: WP_066050359.1 or WP_084198103.1 or WP_084198439.1

107. Cardiolipin hydrolase (periplasm, n-C16:1) (CLPNH161pp)
   Cardiolipin (tetrahexadec-9-enoyl, n-C16:1) + H2O => H+ + 1,2-dihexadec-9-enoyl-sn-glycerol 3-phosphate + Phosphatidylglycerol (dihexadec-9-enoyl, n-C16:1)  (periplasm)

108. Phosphatidate phosphatase (periplasmic, n-C16:1) (PAPA161pp)
   H2O + 1,2-dihexadec-9-enoyl-sn-glycerol 3-phosphate => 1,2-Diacyl-sn-glycerol (dihexadec-9-enoyl, n-C16:1) + Phosphate  (periplasm)

109. Phospholipase A2 (phosphatidate, n-C16:1) (periplasm) (PLIPA2A161pp)
   H2O + 1,2-dihexadec-9-enoyl-sn-glycerol 3-phosphate => 1-hexadec-9-enoyl-sn-glycerol 3-phosphate + H+ + Hexadecenoate (n-C16:1)  (periplasm)
   Genes: WP_084197838.1

110. Lysophospholipase L1 (2-acylglycerophosphotidate, n-C16:1) (periplasm) (LPLIPAL1A161pp)
   1-hexadec-9-enoyl-sn-glycerol 3-phosphate + H2O => Glycerol 3-phosphate + H+ + Hexadecenoate (n-C16:1)  (periplasm)
   Genes: WP_084200021.1

111. Phospholipase A1 (phosphatidylglycerol, n-C16:1) (periplasm) (PLIPA1G161pp)
   H2O + Phosphatidylglycerol (dihexadec-9-enoyl, n-C16:1) => 2-Acyl-sn-glycero-3-phosphoglycerol (n-C16:1) + H+ + Hexadecenoate (n-C16:1)  (periplasm)
   Genes: WP_084197838.1

112. Phospholipase A2 (phosphatidylglycerol, n-C16:1) (periplasm) (PLIPA2G161pp)
   H2O + Phosphatidylglycerol (dihexadec-9-enoyl, n-C16:1) => 1-Acyl-sn-glycero-3-phosphoglycerol (n-C16:1) + H+ + Hexadecenoate (n-C16:1)  (periplasm)
   Genes: WP_084197838.1

113. Lysophospholipase L1 (2-acylglycerophosphoglycerol, n-C16:1) (periplasm) (LPLIPAL1G161pp)
   1-Acyl-sn-glycero-3-phosphoglycerol (n-C16:1) + H2O => Glycerophosphoglycerol + H+ + Hexadecenoate (n-C16:1)  (periplasm)
   Genes: WP_084200021.1

114. Cardiolipin synthase (periplasmic, n-C18:0) (CLPNS180pp)
   2 Phosphatidylglycerol (dioctadecanoyl, n-C18:0) <=> Cardiolipin (tetraoctadecanoyl, n-C18:0) + Glycerol  (periplasm)
   Genes: WP_066050359.1 or WP_084198103.1 or WP_084198439.1

115. Cardiolipin hydrolase (periplasm, n-C18:0) (CLPNH180pp)
   Cardiolipin (tetraoctadecanoyl, n-C18:0) + H2O => H+ + 1,2-dioctadecanoyl-sn-glycerol 3-phosphate + Phosphatidylglycerol (dioctadecanoyl, n-C18:0)  (periplasm)

116. Phospholipase A2 (phosphatidate, n-C18:0) (periplasm) (PLIPA2A180pp), EC 3.1.1.4
   H2O + 1,2-dioctadecanoyl-sn-glycerol 3-phosphate => 1-octadecanoyl-sn-glycerol 3-phosphate + H+ + Octadecanoate (n-C18:0)  (periplasm)
   Genes: WP_084197838.1

117. Lysophospholipase L1 (2-acylglycerophosphotidate, n-C18:0) (periplasm) (LPLIPAL1A180pp), EC 3.1.1.5
   1-octadecanoyl-sn-glycerol 3-phosphate + H2O => Glycerol 3-phosphate + H+ + Octadecanoate (n-C18:0)  (periplasm)
   Genes: WP_084200021.1

118. Phospholipase A1 (phosphatidylglycerol, n-C18:0) (periplasm) (PLIPA1G180pp)
   H2O + Phosphatidylglycerol (dioctadecanoyl, n-C18:0) => 2-Acyl-sn-glycero-3-phosphoglycerol (n-C18:0) + H+ + Octadecanoate (n-C18:0)  (periplasm)
   Genes: WP_084197838.1

119. Phospholipase A2 (phosphatidylglycerol, n-C18:0) (periplasm) (PLIPA2G180pp)
   H2O + Phosphatidylglycerol (dioctadecanoyl, n-C18:0) => 1-Acyl-sn-glycero-3-phosphoglycerol (n-C18:0) + H+ + Octadecanoate (n-C18:0)  (periplasm)
   Genes: WP_084197838.1

120. Lysophospholipase L1 (2-acylglycerophosphoglycerol, n-C18:0) (periplasm) (LPLIPAL1G180pp)
   1-Acyl-sn-glycero-3-phosphoglycerol (n-C18:0) + H2O => Glycerophosphoglycerol + H+ + Octadecanoate (n-C18:0)  (periplasm)
   Genes: WP_084200021.1

121. Cardiolipin synthase (periplasmic, n-C18:1) (CLPNS181pp)
   2 Phosphatidylglycerol (dioctadec-11-enoyl, n-C18:1) <=> Cardiolipin (tetraoctadec-11-enoyl, n-C18:1) + Glycerol  (periplasm)
   Genes: WP_066050359.1 or WP_084198103.1 or WP_084198439.1

122. Cardiolipin hydrolase (periplasm, n-C18:1) (CLPNH181pp)
   Cardiolipin (tetraoctadec-11-enoyl, n-C18:1) + H2O => H+ + 1,2-dioctadec-11-enoyl-sn-glycerol 3-phosphate + Phosphatidylglycerol (dioctadec-11-enoyl, n-C18:1)  (periplasm)

123. Phospholipase A2 (phosphatidate, n-C18:1) (periplasm) (PLIPA2A181pp)
   H2O + 1,2-dioctadec-11-enoyl-sn-glycerol 3-phosphate => 1-octadec-11-enoyl-sn-glycerol 3-phosphate + H+ + Octadecenoate (n-C18:1)  (periplasm)
   Genes: WP_084197838.1

124. Lysophospholipase L1 (2-acylglycerophosphotidate, n-C18:1) (periplasm) (LPLIPAL1A181pp)
   1-octadec-11-enoyl-sn-glycerol 3-phosphate + H2O => Glycerol 3-phosphate + H+ + Octadecenoate (n-C18:1)  (periplasm)
   Genes: WP_084200021.1

125. Phospholipase A1 (phosphatidylglycerol, n-C18:1) (periplasm) (PLIPA1G181pp)
   H2O + Phosphatidylglycerol (dioctadec-11-enoyl, n-C18:1) => 2-Acyl-sn-glycero-3-phosphoglycerol (n-C18:1) + H+ + Octadecenoate (n-C18:1)  (periplasm)
   Genes: WP_084197838.1

126. Phospholipase A2 (phosphatidylglycerol, n-C18:1) (periplasm) (PLIPA2G181pp)
   H2O + Phosphatidylglycerol (dioctadec-11-enoyl, n-C18:1) => 1-Acyl-sn-glycero-3-phosphoglycerol (n-C18:1) + H+ + Octadecenoate (n-C18:1)  (periplasm)
   Genes: WP_084197838.1

127. Lysophospholipase L1 (2-acylglycerophosphoglycerol, n-C18:1) (periplasm) (LPLIPAL1G181pp)
   1-Acyl-sn-glycero-3-phosphoglycerol (n-C18:1) + H2O => Glycerophosphoglycerol + H+ + Octadecenoate (n-C18:1)  (periplasm)
   Genes: WP_084200021.1

128. Phosphatidylglycerol phosphate phosphatase (periplasm, n-C14:0) (PGPP140pp)
   H2O + Phosphatidylglycerophosphate (ditetradecanoyl, n-C14:0) => Phosphatidylglycerol (ditetradecanoyl, n-C14:0) + Phosphate  (periplasm)
   Genes: WP_084201000.1

129. Phospholipase A1 (phosphatidylglycerol, n-C14:0) (periplasm) (PLIPA1G140pp)
   H2O + Phosphatidylglycerol (ditetradecanoyl, n-C14:0) => 2-Acyl-sn-glycero-3-phosphoglycerol (n-C14:0) + H+ + Tetradecanoate (n-C14:0)  (periplasm)
   Genes: WP_084197838.1

130. Phospholipase A2 (phosphatidylglycerol, n-C14:0) (periplasm) (PLIPA2G140pp)
   H2O + Phosphatidylglycerol (ditetradecanoyl, n-C14:0) => 1-Acyl-sn-glycero-3-phosphoglycerol (n-C14:0) + H+ + Tetradecanoate (n-C14:0)  (periplasm)
   Genes: WP_084197838.1

131. Lysophospholipase L1 (2-acylglycerophosphoglycerol, n-C14:0) (periplasm) (LPLIPAL1G140pp)
   1-Acyl-sn-glycero-3-phosphoglycerol (n-C14:0) + H2O => Glycerophosphoglycerol + H+ + Tetradecanoate (n-C14:0)  (periplasm)
   Genes: WP_084200021.1

132. Phosphatidylglycerol phosphate phosphatase (periplasm, n-C14:1) (PGPP141pp)
   H2O + Phosphatidylglycerophosphate (ditetradec-7-enoyl, n-C14:1) => Phosphatidylglycerol (ditetradec-7-enoyl, n-C14:1) + Phosphate  (periplasm)
   Genes: WP_084201000.1

133. Phospholipase A1 (phosphatidylglycerol, n-C14:1) (periplasm) (PLIPA1G141pp)
   H2O + Phosphatidylglycerol (ditetradec-7-enoyl, n-C14:1) => 2-Acyl-sn-glycero-3-phosphoglycerol (n-C14:1) + H+ + Tetradecenoate (n-C14:1)  (periplasm)
   Genes: WP_084197838.1

134. Phospholipase A2 (phosphatidylglycerol, n-C14:1) (periplasm) (PLIPA2G141pp)
   H2O + Phosphatidylglycerol (ditetradec-7-enoyl, n-C14:1) => 1-Acyl-sn-glycero-3-phosphoglycerol (n-C14:1) + H+ + Tetradecenoate (n-C14:1)  (periplasm)
   Genes: WP_084197838.1

135. Lysophospholipase L1 (2-acylglycerophosphoglycerol, n-C14:1) (periplasm) (LPLIPAL1G141pp)
   1-Acyl-sn-glycero-3-phosphoglycerol (n-C14:1) + H2O => Glycerophosphoglycerol + H+ + Tetradecenoate (n-C14:1)  (periplasm)
   Genes: WP_084200021.1

136. Phosphatidylglycerol phosphate phosphatase (periplasm, n-C16:0) (PGPP160pp), EC 3.1.3.27
   H2O + Phosphatidylglycerophosphate (dihexadecanoyl, n-C16:0) => Phosphatidylglycerol (dihexadecanoyl, n-C16:0) + Phosphate  (periplasm)
   Genes: WP_084201000.1

137. Phosphatidylglycerol phosphate phosphatase (periplasm, n-C16:1) (PGPP161pp), EC 3.1.3.27
   H2O + Phosphatidylglycerophosphate (dihexadec-9-enoyl, n-C16:1) => Phosphatidylglycerol (dihexadec-9-enoyl, n-C16:1) + Phosphate  (periplasm)
   Genes: WP_084201000.1

138. Phosphatidylglycerol phosphate phosphatase (periplasm, n-C18:0) (PGPP180pp), EC 3.1.3.27
   H2O + Phosphatidylglycerophosphate (dioctadecanoyl, n-C18:0) => Phosphatidylglycerol (dioctadecanoyl, n-C18:0) + Phosphate  (periplasm)
   Genes: WP_084201000.1

139. Phosphatidylglycerol phosphate phosphatase (periplasm, n-C18:1) (PGPP181pp), EC 3.1.3.27
   H2O + Phosphatidylglycerophosphate (dioctadec-11-enoyl, n-C18:1) => Phosphatidylglycerol (dioctadec-11-enoyl, n-C18:1) + Phosphate  (periplasm)
   Genes: WP_084201000.1

140. Phospholipase A1 (phosphatidylethanolamine, n-C12:0) (periplasm) (PLIPA1E120pp)
   H2O + Phosphatidylethanolamine (didodecanoyl, n-C12:0) => 2-Acyl-sn-glycero-3-phosphoethanolamine (n-C12:0) + Dodecanoate (n-C12:0) + H+  (periplasm)
   Genes: WP_084197838.1

141. Phospholipase A1 (phosphatidylethanolamine, n-C14:0) (periplasm) (PLIPA1E140pp)
   H2O + Phosphatidylethanolamine (ditetradecanoyl, n-C14:0) => 2-Acyl-sn-glycero-3-phosphoethanolamine (n-C14:0) + H+ + Tetradecanoate (n-C14:0)  (periplasm)
   Genes: WP_084197838.1

142. Phospholipase A1 (phosphatidylethanolamine, n-C14:1) (periplasm) (PLIPA1E141pp)
   H2O + Phosphatidylethanolamine (ditetradec-7-enoyl, n-C14:1) => 2-Acyl-sn-glycero-3-phosphoethanolamine (n-C14:1) + H+ + Tetradecenoate (n-C14:1)  (periplasm)
   Genes: WP_084197838.1

143. Phospholipase A1 (phosphatidylethanolamine, n-C16:0) (periplasm) (PLIPA1E160pp), EC 3.1.1.32
   H2O + Phosphatidylethanolamine (dihexadecanoyl, n-C16:0) => 2-Acyl-sn-glycero-3-phosphoethanolamine (n-C16:0) + H+ + Hexadecanoate (n-C16:0)  (periplasm)
   Genes: WP_084197838.1

144. Phospholipase A1 (phosphatidylethanolamine, n-C16:1) (periplasm) (PLIPA1E161pp)
   H2O + Phosphatidylethanolamine (dihexadec-9enoyl, n-C16:1) => 2-Acyl-sn-glycero-3-phosphoethanolamine (n-C16:1) + H+ + Hexadecenoate (n-C16:1)  (periplasm)
   Genes: WP_084197838.1

145. Phospholipase A1 (phosphatidylethanolamine, n-C18:0) (periplasm) (PLIPA1E180pp), EC 3.1.1.32
   H2O + Phosphatidylethanolamine (dioctadecanoyl, n-C18:0) => 2-Acyl-sn-glycero-3-phosphoethanolamine (n-C18:0) + H+ + Octadecanoate (n-C18:0)  (periplasm)
   Genes: WP_084197838.1

146. Phospholipase A1 (phosphatidylethanolamine, n-C18:1) (periplasm) (PLIPA1E181pp)
   H2O + Phosphatidylethanolamine (dioctadec-11-enoyl, n-C18:1) => 2-Acyl-sn-glycero-3-phosphoethanolamine (n-C18:1) + H+ + Octadecenoate (n-C18:1)  (periplasm)
   Genes: WP_084197838.1

147. Phospholipase A2 (phosphatidate, n-C14:0) (periplasm) (PLIPA2A140pp), EC 3.1.1.4
   H2O + 1,2-ditetradecanoyl-sn-glycerol 3-phosphate => 1-tetradecanoyl-sn-glycerol 3-phosphate + H+ + Tetradecanoate (n-C14:0)  (periplasm)
   Genes: WP_084197838.1

148. Lysophospholipase L1 (2-acylglycerophosphotidate, n-C14:0) (periplasm) (LPLIPAL1A140pp), EC 3.1.1.5
   1-tetradecanoyl-sn-glycerol 3-phosphate + H2O => Glycerol 3-phosphate + H+ + Tetradecanoate (n-C14:0)  (periplasm)
   Genes: WP_084200021.1

149. Phospholipase A2 (phosphatidate, n-C14:1) (periplasm) (PLIPA2A141pp), EC 3.1.1.4
   H2O + 1,2-ditetradec-7-enoyl-sn-glycerol 3-phosphate => 1-tetradec-7-enoyl-sn-glycerol 3-phosphate + H+ + Tetradecenoate (n-C14:1)  (periplasm)
   Genes: WP_084197838.1

150. Lysophospholipase L1 (2-acylglycerophosphotidate, n-C14:1) (periplasm) (LPLIPAL1A141pp), EC 3.1.1.5
   1-tetradec-7-enoyl-sn-glycerol 3-phosphate + H2O => Glycerol 3-phosphate + H+ + Tetradecenoate (n-C14:1)  (periplasm)
   Genes: WP_084200021.1

151. Phospholipase A2 (phosphatidylethanolamine, n-C12:0) (periplasm) (PLIPA2E120pp)
   H2O + Phosphatidylethanolamine (didodecanoyl, n-C12:0) => 1-Acyl-sn-glycero-3-phosphoethanolamine (n-C12:0) + Dodecanoate (n-C12:0) + H+  (periplasm)
   Genes: WP_084197838.1

152. Lysophospholipase L1 (2-acylglycerophosphoethanolamine, n-C12:0) (periplasm) (LPLIPAL1E120pp)
   1-Acyl-sn-glycero-3-phosphoethanolamine (n-C12:0) + H2O => Dodecanoate (n-C12:0) + Sn-Glycero-3-phosphoethanolamine + H+  (periplasm)
   Genes: WP_084200021.1

153. Glycerophosphodiester phosphodiesterase (Glycerophosphoethanolamine) (GPDDA2pp), EC 3.1.4.46
   Sn-Glycero-3-phosphoethanolamine + H2O => Ethanolamine + Glycerol 3-phosphate + H+  (periplasm)
   Genes: WP_084198264.1

154. Phospholipase A2 (phosphatidylethanolamine, n-C14:0) (periplasm) (PLIPA2E140pp)
   H2O + Phosphatidylethanolamine (ditetradecanoyl, n-C14:0) => 1-Acyl-sn-glycero-3-phosphoethanolamine (n-C14:0) + H+ + Tetradecanoate (n-C14:0)  (periplasm)
   Genes: WP_084197838.1

155. Lysophospholipase L1 (2-acylglycerophosphoethanolamine, n-C14:0) (periplasm) (LPLIPAL1E140pp)
   1-Acyl-sn-glycero-3-phosphoethanolamine (n-C14:0) + H2O => Sn-Glycero-3-phosphoethanolamine + H+ + Tetradecanoate (n-C14:0)  (periplasm)
   Genes: WP_084200021.1

156. Phospholipase A2 (phosphatidylethanolamine, n-C14:1) (periplasm) (PLIPA2E141pp)
   H2O + Phosphatidylethanolamine (ditetradec-7-enoyl, n-C14:1) => 1-Acyl-sn-glycero-3-phosphoethanolamine (n-C14:1) + H+ + Tetradecenoate (n-C14:1)  (periplasm)
   Genes: WP_084197838.1

157. Lysophospholipase L1 (2-acylglycerophosphoethanolamine, n-C14:1) (periplasm) (LPLIPAL1E141pp)
   1-Acyl-sn-glycero-3-phosphoethanolamine (n-C14:1) + H2O => Sn-Glycero-3-phosphoethanolamine + H+ + Tetradecenoate (n-C14:1)  (periplasm)
   Genes: WP_084200021.1

158. Phospholipase A2 (phosphatidylethanolamine, n-C16:0) (periplasm) (PLIPA2E160pp)
   H2O + Phosphatidylethanolamine (dihexadecanoyl, n-C16:0) => 1-Acyl-sn-glycero-3-phosphoethanolamine (n-C16:0) + H+ + Hexadecanoate (n-C16:0)  (periplasm)
   Genes: WP_084197838.1

159. Lysophospholipase L1 (2-acylglycerophosphoethanolamine, n-C16:0) (periplasm) (LPLIPAL1E160pp)
   1-Acyl-sn-glycero-3-phosphoethanolamine (n-C16:0) + H2O => Sn-Glycero-3-phosphoethanolamine + H+ + Hexadecanoate (n-C16:0)  (periplasm)
   Genes: WP_084200021.1

160. Phospholipase A2 (phosphatidylethanolamine, n-C16:1) (periplasm) (PLIPA2E161pp)
   H2O + Phosphatidylethanolamine (dihexadec-9enoyl, n-C16:1) => 1-Acyl-sn-glycero-3-phosphoethanolamine (n-C16:1) + H+ + Hexadecenoate (n-C16:1)  (periplasm)
   Genes: WP_084197838.1

161. Lysophospholipase L1 (2-acylglycerophosphoethanolamine, n-C16:1) (periplasm) (LPLIPAL1E161pp)
   1-Acyl-sn-glycero-3-phosphoethanolamine (n-C16:1) + H2O => Sn-Glycero-3-phosphoethanolamine + H+ + Hexadecenoate (n-C16:1)  (periplasm)
   Genes: WP_084200021.1

162. Phospholipase A2 (phosphatidylethanolamine, n-C18:0) (periplasm) (PLIPA2E180pp)
   H2O + Phosphatidylethanolamine (dioctadecanoyl, n-C18:0) => 1-Acyl-sn-glycero-3-phosphoethanolamine (n-C18:0) + H+ + Octadecanoate (n-C18:0)  (periplasm)
   Genes: WP_084197838.1

163. Lysophospholipase L1 (2-acylglycerophosphoethanolamine, n-C18:0) (periplasm) (LPLIPAL1E180pp)
   1-Acyl-sn-glycero-3-phosphoethanolamine (n-C18:0) + H2O => Sn-Glycero-3-phosphoethanolamine + H+ + Octadecanoate (n-C18:0)  (periplasm)
   Genes: WP_084200021.1

164. Phospholipase A2 (phosphatidylethanolamine, n-C18:1) (periplasm) (PLIPA2E181pp)
   H2O + Phosphatidylethanolamine (dioctadec-11-enoyl, n-C18:1) => 1-Acyl-sn-glycero-3-phosphoethanolamine (n-C18:1) + H+ + Octadecenoate (n-C18:1)  (periplasm)
   Genes: WP_084197838.1

165. Lysophospholipase L1 (2-acylglycerophosphoethanolamine, n-C18:1) (periplasm) (LPLIPAL1E181pp)
   1-Acyl-sn-glycero-3-phosphoethanolamine (n-C18:1) + H2O => Sn-Glycero-3-phosphoethanolamine + H+ + Octadecenoate (n-C18:1)  (periplasm)
   Genes: WP_084200021.1

166. Sulfite reductase (SO3R)
   5 H+ + 3 NADH + Sulfite => 3 H2O + Hydrogen sulfide + 3 NAD+  (cytosol)